beta-Lactam resistance - Bosea vaviloviae
KEGG pathway bvv01501
Organism: Bosea vaviloviae (Prokaryotes > Bacteria > Alphaproteobacteria > Allobosea)
Genes are placed on KEGG's reference pathway by orthology. The organism may not use every step.
Class: Human Diseases > Drug resistance: antimicrobial

[Interactions and regulation (reference wiring, genes placed by orthology)]
  BHK69_00675 [penP] inhibits beta-Lactam antibiotics.
  beta-Lactam antibiotics inhibits BHK69_05020 [mrcA] group (BHK69_05020 [mrcA], BHK69_19260 [mrcA], BHK69_11705 [mrcA], BHK69_22590 [mrcA]), BHK69_25265 [ftsI] and the complex of BHK69_29110 [acrB] + BHK69_29115 [acrA] + BHK69_21445 [tolC]/BHK69_17575 [oprM].
  beta-Lactam antibiotics indirectly activates BHK69_12555 [oppA] group (BHK69_12555 [oppA], BHK69_12550 [oppB], BHK69_12545 [oppC], BHK69_12540 [oppF]).
  BHK69_12555 [oppA] group indirectly activates BHK69_22170 [nagZ].

[Genes]
  BHK69_22170: beta-hexosaminidase [K01207; EC 3.2.1.52]
  BHK69_12555: ABC transporter substrate-binding protein [K15580]
  BHK69_12550: ABC transporter [K15581]
  BHK69_12545: peptide ABC transporter permease [K15582]
  BHK69_12540: microcin ABC transporter ATP-binding protein [K10823, K15583]
  BHK69_00675: hypothetical protein [K17836; EC 3.5.2.6]
  BHK69_29115: hypothetical protein [K03585]
  BHK69_29110: multidrug transporter AcrB [K18138]
  BHK69_17575: RND transporter [K18139]
  BHK69_21445: channel protein TolC [K12340]
  BHK69_05020: penicillin-binding protein [K05366; EC 2.4.99.28, 3.4.16.4]
  BHK69_19260: penicillin-binding protein [K05366; EC 2.4.99.28, 3.4.16.4]
  BHK69_11705: penicillin-binding protein [K05366; EC 2.4.99.28, 3.4.16.4]
  BHK69_22590: penicillin-binding protein [K05366; EC 2.4.99.28, 3.4.16.4]
  BHK69_25265: penicillin-binding protein [K03587; EC 3.4.16.4]
